L-methionine biosynthesis via de novo pathway in Belliella baltica DSM 15883

Class: Amino-acid biosynthesis. Proteins placed by automatic annotation (unreviewed entries).

Sub-pathway: L-homocysteine from O-succinyl-L-homoserine
Step 1 of 1. Genes: metZ (Belba_1964, I3Z5M1)
  O-succinyl-L-homoserine + hydrogen sulfide = L-homocysteine + succinate [RHEA:27826]

Sub-pathway: L-homoserine from L-aspartate
Step 1 of 3: aspartate kinase (EC 2.7.2.4). Genes: Belba_1151 (I3Z3G8), Belba_1601 (I3Z4P0)
  L-aspartate + ATP = 4-phospho-L-aspartate + ADP [RHEA:23776]
Step 1 of 3: aspartate kinase (EC 2.7.2.4); homoserine dehydrogenase (EC 1.1.1.3). Genes: Belba_1350 (I3Z406)
  L-aspartate + ATP = 4-phospho-L-aspartate + ADP [RHEA:23776]
  L-homoserine + NAD(+) = L-aspartate 4-semialdehyde + NADH + H(+) [RHEA:15757]
  L-homoserine + NADP(+) = L-aspartate 4-semialdehyde + NADPH + H(+) [RHEA:15761]
Step 2 of 3: aspartate-semialdehyde dehydrogenase (EC 1.2.1.11). Genes: asd (Belba_0743, I3Z2C8)
  L-aspartate 4-semialdehyde + phosphate + NADP(+) = 4-phospho-L-aspartate + NADPH + H(+) [RHEA:24284]
Step 3 of 3: homoserine dehydrogenase (EC 1.1.1.3). Genes: Belba_3576 (I3ZA06)
  L-homoserine + NADP(+) = L-aspartate 4-semialdehyde + NADPH + H(+) [RHEA:15761]

Sub-pathway: L-methionine from L-homocysteine (MetE route)
Step 1 of 1: 5-methyltetrahydropteroyltriglutamate--homocysteine S-methyltransferase (EC 2.1.1.14). Genes: metE (Belba_2680, I3Z7K6)
  5-methyltetrahydropteroyltri-L-glutamate + L-homocysteine = tetrahydropteroyltri-L-glutamate + L-methionine [RHEA:21196]

Sub-pathway: L-methionine from L-homocysteine (MetH route)
Step 1 of 1: methionine synthase (EC 2.1.1.13). Genes: Belba_3539 (I3Z9W9)
  (6S)-5-methyl-5,6,7,8-tetrahydrofolate + L-homocysteine = (6S)-5,6,7,8-tetrahydrofolate + L-methionine [RHEA:11172]

Sub-pathway: O-acetyl-L-homoserine from L-homoserine
Step 1 of 1: homoserine O-acetyltransferase (EC 2.3.1.31). Genes: metXA (Belba_3577, I3ZA07)
  L-homoserine + acetyl-CoA = O-acetyl-L-homoserine + CoA [RHEA:13701]
